Riboflavin metabolism in Neurospora crassa (strain ATCC 24698 / 74-OR23-1A / CBS 708.71 / DSM 1257 / FGSC 987)
Subsystem of Path2Models BMID000000140971, a genome-scale metabolic model of Neurospora crassa (strain ATCC 24698 / 74-OR23-1A / CBS 708.71 / DSM 1257 / FGSC 987). It holds 11 reactions and 12 genes.
The model assigns no subsystems; reactions are grouped by the KEGG pathway of their KEGG reaction, so a group may be only a fragment of its pathway. Arrows are two-way because the pipeline did not curate directions.

1. Hydroquinone:oxygen oxidoreductase, EC 1.14.18.1
   2 H2O + 2 1,4-benzoquinone <-> 2 hydroquinone + dioxygen  (intracellular)
   Genes: T or NCU11382
   KEGG R02363

2. ATP:FMN adenylyltransferase, EC 2.7.7.2
   H(+) + ATP + flavin mononucleotide <-> diphosphate(3-) + FAD  (intracellular)
   Genes: NCU09233
   KEGG R00161

3. GTP 7,8-8,9-dihydrolase (diphosphate-forming), EC 3.5.4.25
   3 H2O + GTP <-> 2 H(+) + diphosphate(3-) + formate + 2,5-diamino-4-hydroxy-6-(5-phosphonatoribosylamino)pyrimidine(3-)  (intracellular)
   Genes: rib-4
   KEGG R00425

4. 2,5-diamino-6-(5-phospho-D-ribitylamino)pyrimidin-4(3H)-one:NAD+ 1'-oxidoreductase, EC 1.1.1.302
   H(+) + NADH(2-) + 2,5-diamino-4-hydroxy-6-(5-phosphonatoribosylamino)pyrimidine(3-) <-> 2,5-diamino-6-(1-D-ribitylamino)pyrimidin-4(3H)-one 5'-phosphate + NAD(+)  (intracellular)
   Genes: NCU08313
   KEGG R09375

5. 2,5-diamino-6-(5-phospho-D-ribitylamino)pyrimidin-4(3H)-one:NADP+ 1'-oxidoreductase, EC 1.1.1.302
   H(+) + NADPH + 2,5-diamino-4-hydroxy-6-(5-phosphonatoribosylamino)pyrimidine(3-) <-> 2,5-diamino-6-(1-D-ribitylamino)pyrimidin-4(3H)-one 5'-phosphate + NADP(+)  (intracellular)
   Genes: NCU08313
   KEGG R09376

6. D-ribulose 5-phosphate formate-lyase (L-3,4-dihydroxybutan-2-one 4-phosphate-forming), EC 4.1.99.12
   H(+) + 1-deoxy-L-glycero-tetrulose 4-phosphate + formate <-> D-ribulose 5-phosphate(2-)  (intracellular)
   Genes: NCU05983
   KEGG R07281

7. riboflavin-5-phosphate phosphohydrolase (acid optimum), EC 3.1.3.-, 3.1.3.2
   H2O + flavin mononucleotide <-> riboflavin + phosphate  (intracellular)
   Genes: NCU06460 or NCU07959 or NCU09841
   KEGG R00548

8. ATP:riboflavin 5'-phosphotransferase, EC 2.7.1.26
   H(+) + flavin mononucleotide + ADP <-> riboflavin + ATP  (intracellular)
   Genes: NCU03970
   KEGG R00549

9. 6,7-Dimethyl-8-(1-D-ribityl)lumazine:6,7-dimethyl-8-(1-D-ribityl)lumazine 2,3-butanediyltransferase, EC 2.5.1.9
   H(+) + riboflavin + 5-amino-6-(D-ribitylamino)uracil <-> H(+) + 2 6,7-dimethyl-8-(1-D-ribityl)lumazine  (intracellular)
   Genes: rib-5
   KEGG R00066

10. 5-amino-6-(D-ribitylamino)uracil butanedionetransferase, EC 2.5.1.78, 2.5.1.9
   H(+) + 6,7-dimethyl-8-(1-D-ribityl)lumazine + 2 H2O + phosphate <-> H(+) + 1-deoxy-L-glycero-tetrulose 4-phosphate + 5-amino-6-(D-ribitylamino)uracil  (intracellular)
   Genes: NCU09371
   KEGG R04457

11. CTP:riboflavin 5'-phosphotransferase, EC 2.7.1.161
   H(+) + CDP + flavin mononucleotide <-> riboflavin + CTP(3-)  (intracellular)
   Genes: NCU03970
   KEGG R08574

Genes: NCU05983, T, NCU11382, NCU09233, NCU06460, NCU07959, NCU09841, NCU03970, rib-4, NCU09371, rib-5, NCU08313